One subsystem of AGORA2 Microvirga massiliensis JC119, a genome-scale metabolic model of Microvirga massiliensis JC119, version 2.01: 18 reactions and 23 genes.
Reactions are grouped by the subsystem they have in other AGORA2 strains.

1. aconitase (half-reaction A, Citrate hydro-lyase), EC 4.2.1.3
   Citrate ⇌ cis-Aconitate + H2O  (cytoplasm)
   Genes: unknown gene and BN1233_RS01830

2. aconitase (half-reaction B, Isocitrate hydro-lyase), EC 4.2.1.3
   cis-Aconitate + H2O ⇌ Isocitrate  (cytoplasm)
   Genes: BN1233_RS01830 and unknown gene

3. Oxaloacetate synthase, reversible, EC 2.3.3.1, 2.3.3.3, 4.1.3.7
   Citrate + CoA + H+ ⇌ Acetyl-CoA + H2O + Oxaloacetate  (cytoplasm)
   Genes: BN1233_RS10230 or BN1233_RS19090

4. Malate Dehydrogenase, EC 1.1.1.299, 1.1.1.37
   L-malate + NAD+ ⇌ H+ + NADH + Oxaloacetate  (cytoplasm)
   Genes: BN1233_RS14820 or BN1233_RS02630

5. phosphoenolpyruvate carboxykinase, EC 4.1.1.49
   ATP + Oxaloacetate → ADP + CO2 + Phosphoenolpyruvate  (cytoplasm)
   Genes: BN1233_RS13340

6. succinate dehyrdogenase, EC 1.3.99.1
   FADH2 + Ubiquinone-8 ⇌ FAD + Ubiquinol-8  (cytoplasm)
   Genes: (BN1233_RS02610 and BN1233_RS02605) or BN1233_RS02595 or BN1233_RS02600

7. 3-Carboxy-1-hydroxypropyl-ThPP:lipoamide, EC 1.2.4.2
   3-Carboxy-1-hydroxypropyl-ThPP + lipoamide ⇌ S-Succinyldihydrolipoamide + Thiamine diphosphate  (cytoplasm)
   Genes: BN1233_RS02635

8. 2-oxoglutarate dehydrogenase, EC 1.2.4.2
   2-Oxoglutarate + H+ + Thiamine diphosphate → 3-Carboxy-1-hydroxypropyl-ThPP + CO2  (cytoplasm)
   Genes: BN1233_RS02635

9. fumarate reductase, EC 1.3.99.1
   Fumarate + Menaquinol 8 → Menaquinone 8 + Succinate  (cytoplasm)
   Genes: BN1233_RS02605 or (BN1233_RS02595 and (BN1233_RS26765 or BN1233_RS26775) and unknown gene and BN1233_RS02600 and unknown genes or (BN1233_RS02610 and BN1233_RS02605)

10. succinate dehydrogenase, EC 1.3.5.2
   FAD + Succinate ⇌ FADH2 + Fumarate  (cytoplasm)
   Genes: BN1233_RS02595 or BN1233_RS02600 or (BN1233_RS02605 and unknown gene and BN1233_RS02610) or BN1233_RS26765 or BN1233_RS26775

11. fumarate reductase, EC 1.3.99.1
   2-Demethylmenaquinol 8 + Fumarate → 2-Demethylmenaquinone 8 + Succinate  (cytoplasm)
   Genes: BN1233_RS02605 or (BN1233_RS02595 and unknown gene and (BN1233_RS26765 or BN1233_RS26775) and unknown gene and BN1233_RS02600 and unknown gene) or (BN1233_RS02605 and BN1233_RS02610)

12. succinate dehydrogenase (irreversible), EC 1.3.5.2
   Ubiquinone-8 + Succinate → Fumarate + Ubiquinol-8  (cytoplasm)
   Genes: BN1233_RS02605 or ((BN1233_RS26765 or BN1233_RS26775) and unknown gene and BN1233_RS02595 and unknown gene and BN1233_RS02600 and unknown gene) or (BN1233_RS02610 and BN1233_RS02605)

13. fumarate reductase, EC 1.3.99.1
   Fumarate + Ubiquinol-8 → Ubiquinone-8 + Succinate  (cytoplasm)

14. succinyl-CoA synthetase (ADP-forming), EC 6.2.1.5
   ATP + CoA + Succinate ⇌ ADP + phosphate + Succinyl-CoA  (cytoplasm)
   Genes: (BN1233_RS24790 or BN1233_RS42495) and (BN1233_RS24795 or BN1233_RS42500)

15. 2-oxoglutarate synthase (rev), EC 1.2.7.3
   CO2 + Reduced ferredoxin + Succinyl-CoA ⇌ 2-Oxoglutarate + CoA + Oxidized ferredoxin + H+  (cytoplasm)
   Genes: BN1233_RS15210 or BN1233_RS15205

16. succinyl-CoA:enzyme N6-(dihydrolipoyl)lysine S-succinyltransferase, irreversible
   dihydrolipoamide + Succinyl-CoA → S-Succinyldihydrolipoamide + CoA  (cytoplasm)
   Genes: BN1233_RS02640

17. Fumarase, EC 4.2.1.2
   Fumarate + H2O ⇌ L-malate  (cytoplasm)
   Genes: BN1233_RS00225 or BN1233_RS08825

18. malic enzyme (NAD), EC 1.1.1.38
   L-malate + NAD+ → CO2 + NADH + Pyruvate  (cytoplasm)
   Genes: BN1233_RS24575

Genes: BN1233_RS02635, BN1233_RS01830, BN1233_RS02605, BN1233_RS02595, BN1233_RS26765, BN1233_RS26775, BN1233_RS02600, BN1233_RS02610, BN1233_RS00225, BN1233_RS08825, BN1233_RS14820, BN1233_RS02630, BN1233_RS24575, BN1233_RS10230, BN1233_RS19090, BN1233_RS15210, BN1233_RS15205, BN1233_RS13340, BN1233_RS24790, BN1233_RS42495, BN1233_RS24795, BN1233_RS42500, BN1233_RS02640

Subsystem: Citric acid cycle